Protein homeostasis > autophagy > initiation complex > multifunctional scaffold component ATG11
Olea europaea, MapMan bin assignment (PLAZA 5.0)

Identifier: 19.3.1.3
Parent bin: Protein homeostasis > autophagy > initiation complex

Genes assigned to this bin (1):
- Oeu024893.2
